Pathway: Thiamine metabolism - Atrimonas thermophila
KEGG pathway atho00730
Organism: Atrimonas thermophila (Prokaryotes > Bacteria > Atribacterota > Atrimonas)
Projected from a reference pathway through KEGG orthologs, so not all of it need apply to this organism.
Class: Metabolism > Metabolism of cofactors and vitamins

Thiamine salvage pathway, HMP/HET => TMP (module M00899, complete in this genome)
Step 1: 5-(2-Hydroxyethyl)-4-methylthiazole => 4-Methyl-5-(2-phosphooxyethyl)thiazole. ATP + 5-(2-Hydroxyethyl)-4-methylthiazole <=> ADP + 4-Methyl-5-(2-phosphooxyethyl)thiazole (R04448, EC 2.7.1.50). Catalysed by hydroxyethylthiazole kinase: thiM (M15_05950).
Step 2: New starting compound: 4-Amino-5-hydroxymethyl-2-methylpyrimidine => 4-Amino-2-methyl-5-(phosphooxymethyl)pyrimidine. ATP + 4-Amino-5-hydroxymethyl-2-methylpyrimidine <=> ADP + 4-Amino-2-methyl-5-(phosphooxymethyl)pyrimidine (R03471, EC 2.7.1.49). Catalysed by hydroxymethylpyrimidine/phosphomethylpyrimidine kinase: thiD (M15_05980).
Step 3: 4-Amino-2-methyl-5-(phosphooxymethyl)pyrimidine => 4-Amino-5-hydroxymethyl-2-methylpyrimidine diphosphate. ATP + 4-Amino-2-methyl-5-(phosphooxymethyl)pyrimidine <=> ADP + 4-Amino-5-hydroxymethyl-2-methylpyrimidine diphosphate (R04509, EC 2.7.4.7). Catalysed by hydroxymethylpyrimidine/phosphomethylpyrimidine kinase: thiD.
Step 4: 4-Amino-5-hydroxymethyl-2-methylpyrimidine diphosphate + 4-Methyl-5-(2-phosphooxyethyl)thiazole => Thiamin monophosphate. 4-Amino-5-hydroxymethyl-2-methylpyrimidine diphosphate + 4-Methyl-5-(2-phosphooxyethyl)thiazole <=> Diphosphate + Thiamin monophosphate (R03223, EC 2.5.1.3). Catalysed by thiamine-phosphate pyrophosphorylase: thiE (M15_05960).

Thiamine biosynthesis, archaea, AIR (+ NAD+) => TMP/TPP (module M00896, partly present)
Step 1: Glycine + NAD+ => ADP-5-ethyl-4-methylthiazole-2-carboxylate. Reaction R12026. No gene is listed for this step.
Step 2: ADP-5-ethyl-4-methylthiazole-2-carboxylate => 2-(2-Carboxy-4-methylthiazol-5-yl)ethyl phosphate. Reaction R10711. No gene is listed for this step.
Step 3: New starting compound: Aminoimidazole ribotide => 4-Amino-2-methyl-5-(phosphooxymethyl)pyrimidine. Reaction R03472. No gene is listed for this step.
Step 4: 4-Amino-2-methyl-5-(phosphooxymethyl)pyrimidine => 4-Amino-5-hydroxymethyl-2-methylpyrimidine diphosphate. Reaction R04509 (thiD), as in step 3 of module M00899.
Step 5: 4-Amino-5-hydroxymethyl-2-methylpyrimidine diphosphate + 2-(2-Carboxy-4-methylthiazol-5-yl)ethyl phosphate => Thiamin monophosphate. 4-Amino-5-hydroxymethyl-2-methylpyrimidine diphosphate + 2-(2-Carboxy-4-methylthiazol-5-yl)ethyl phosphate <=> Thiamin monophosphate + Diphosphate + CO2 (R10712, EC 2.5.1.3). Catalysed by thiamine-phosphate pyrophosphorylase: thiE.
Step 6: Thiamin monophosphate => Thiamin diphosphate. ATP + Thiamin monophosphate <=> ADP + Thiamin diphosphate (R00617, EC 2.7.4.16). Catalysed by thiamine-monophosphate kinase: thiL (M15_05970).

Further reactions
- L-Tyrosine => Iminoglycine. L-Tyrosine + S-Adenosyl-L-methionine + Reduced acceptor <=> Iminoglycine + 4-Cresol + 5'-Deoxyadenosine + L-Methionine + Acceptor (R10246, EC 4.1.99.19). Catalysed by 2-iminoacetate synthase: hydG (M15_12370).
- Thiamin monophosphate => Thiamine. Thiamin monophosphate + H2O <=> Thiamine + Orthophosphate (R02135, EC 3.1.3.1). Catalysed by alkaline phosphatase: M15_19070.
- Thiamin diphosphate => Thiamin monophosphate. Thiamin diphosphate + H2O <=> Thiamin monophosphate + Orthophosphate (R00615, EC 3.6.1.15). Catalysed by nucleoside-triphosphatase: M15_13260.
- Thiamin diphosphate => Thiamin triphosphate. Thiamin diphosphate + ADP <=> Thiamin triphosphate + AMP (R11319, EC 2.7.4.3). Catalysed by adenylate kinase: M15_15420.
- Thiamine => 4-Amino-5-hydroxymethyl-2-methylpyrimidine + 5-(2-Hydroxyethyl)-4-methylthiazole. Thiamine + H2O <=> 4-Amino-5-hydroxymethyl-2-methylpyrimidine + 5-(2-Hydroxyethyl)-4-methylthiazole + H+ (R02133, EC 3.5.99.2). Catalysed by thiaminase (transcriptional activator TenA): tenA (M15_11090).
- 4-Amino-5-aminomethyl-2-methylpyrimidine => 4-Amino-5-hydroxymethyl-2-methylpyrimidine. 4-Amino-5-aminomethyl-2-methylpyrimidine + H2O <=> 4-Amino-5-hydroxymethyl-2-methylpyrimidine + Ammonia (R09993, EC 3.5.99.2). Catalysed by thiaminase (transcriptional activator TenA): tenA.
- [Enzyme]-cysteine + L-Cysteine => [Enzyme]-S-sulfanylcysteine. [Enzyme]-cysteine + L-Cysteine <=> [Enzyme]-S-sulfanylcysteine + L-Alanine (R07460, EC 2.8.1.7). Catalysed by cysteine desulfurase: nifS (M15_13200).

Modules complete in this genome
- Thiamine salvage pathway, HMP/HET => TMP (M00899)
